NAD(+) biosynthesis in Achromobacter aloeverae

Class: Cofactor biosynthesis. Proteins placed by automatic annotation (unreviewed entries).

Sub-pathway: iminoaspartate from L-aspartate (dehydrogenase route)
Step 1 of 1: aspartate dehydrogenase (EC 1.4.1.21). Genes: nadX (C7R54_22055, A0A4Q1HGG3)
  L-aspartate + NAD(+) + H2O = oxaloacetate + NH4(+) + NADH + H(+) [RHEA:11788]
  L-aspartate + NADP(+) + H2O = oxaloacetate + NH4(+) + NADPH + H(+) [RHEA:11784]

Sub-pathway: nicotinate D-ribonucleotide from nicotinate
Step 1 of 1: nicotinate phosphoribosyltransferase (EC 6.3.4.21). Genes: pncB (C7R54_05665, A0A4Q1HQ44)
  5-phospho-alpha-D-ribose 1-diphosphate + nicotinate + ATP + H2O = nicotinate beta-D-ribonucleotide + ADP + phosphate + diphosphate [RHEA:36163]

Sub-pathway: nicotinate D-ribonucleotide from quinolinate
Step 1 of 1: nicotinate-nucleotide diphosphorylase (carboxylating) (EC 2.4.2.19). Genes: C7R54_23935 (A0A4Q1HFE5)
  nicotinate beta-D-ribonucleotide + CO2 + diphosphate = quinolinate + 5-phospho-alpha-D-ribose 1-diphosphate + 2 H(+) [RHEA:12733]

Sub-pathway: deamido-NAD(+) from nicotinate D-ribonucleotide
Step 1 of 1: nicotinate-nucleotide adenylyltransferase (EC 2.7.7.18). Genes: nadD (C7R54_06925, A0A4Q1HL18)
  nicotinate beta-D-ribonucleotide + ATP + H(+) = deamido-NAD(+) + diphosphate [RHEA:22860]

Sub-pathway: NAD(+) from deamido-NAD(+) (L-Gln route)
Step 1 of 1: NAD(+) synthase (glutamine-hydrolyzing) (EC 6.3.5.1). Genes: nadE (C7R54_09320, A0A4Q1HLM5)
  deamido-NAD(+) + L-glutamine + ATP + H2O = L-glutamate + AMP + diphosphate + NAD(+) + H(+) [RHEA:24384]

Sub-pathway: NAD(+) from deamido-NAD(+) (ammonia route)
Step 1 of 1: NAD(+) synthase (EC 6.3.1.5). Genes: nadE (C7R54_06295, A0A4Q1HQD9)
  deamido-NAD(+) + NH4(+) + ATP = AMP + diphosphate + NAD(+) + H(+) [RHEA:21188]
